Aminosugar metabolism in Escherichia coli ERR2221250
Subsystem of AGORA2 Escherichia coli ERR2221250, a genome-scale metabolic model of Escherichia coli ERR2221250, version 2.01. It holds 13 reactions and 14 genes.

1. N-Acetylneuraminate lyase (ACNML), EC 4.1.3.3
   N-acetylneuraminate -> N-acetyl-D-mannosamine + Pyruvate  (cytosol)
   Genes: ERR2221250.contigs.RAST.CDS.1456 or ERR2221250.contigs.RAST.CDS.4732

2. N-Acetyl-D-Mannosamine Kinase (AMANK), EC 2.7.1.60
   N-acetyl-D-mannosamine + ATP -> N-acetyl-D-mannosamine 6-phosphate(2-) + ADP + H+  (cytosol)
   Genes: ERR2221250.contigs.RAST.CDS.1457 or ERR2221250.contigs.RAST.CDS.4729

3. N-acetylmannosamine 6-phosphate epimerase (AMANAPEr), EC 5.1.3.9
   N-acetyl-D-mannosamine 6-phosphate(2-) <-> N-acetyl-D-glucosamine 6-phosphate(2-)  (cytosol)
   Genes: ERR2221250.contigs.RAST.CDS.4730

4. N-Acetylglucosamine-6-Phosphate Deacetylase (AGDC), EC 3.5.1.25
   N-acetyl-D-glucosamine 6-phosphate(2-) + H2O -> Acetate + D-Glucosamine 6-phosphate  (cytosol)
   Genes: ERR2221250.contigs.RAST.CDS.2240

5. Glucosamine-6-Phosphate Deaminase (G6PDA), EC 3.5.99.6
   D-Glucosamine 6-phosphate + H2O -> D-Fructose 6-phosphate + Ammonium  (cytosol)
   Genes: ERR2221250.contigs.RAST.CDS.2241

6. Glutamine-Fructose-6-Phosphate Transaminase (GF6PTA), EC 2.6.1.16
   D-Fructose 6-phosphate + L-glutamine -> D-Glucosamine 6-phosphate + L-glutamate  (cytosol)
   Genes: ERR2221250.contigs.RAST.CDS.1935

7. UDP-N-acetyl-D-glucosamine 2-epimerase (Hydrolysis) (UAG2EMA), EC 3.2.1.183, 5.1.3.14, 5.1.3.7
   H2O + UDP-N-acetyl-alpha-D-glucosamine(2-) <-> N-acetyl-D-mannosamine + H+ + UDP  (cytosol)
   Genes: ERR2221250.contigs.RAST.CDS.1418

8. UDP-N-Acetylglucosamine Diphosphorylase (UAGDP), EC 2.7.7.23
   N-Acetyl-D-glucosamine 1-phosphate + H+ + UTP -> Diphosphate + UDP-N-acetyl-alpha-D-glucosamine(2-)  (cytosol)
   Genes: ERR2221250.contigs.RAST.CDS.1934 and ERR2221250.contigs.RAST.CDS.1934

9. UDP-N-acetylglucosamine 2-epimerase (UAG2E), EC 5.1.3.14
   UDP-N-acetyl-alpha-D-glucosamine(2-) <-> UDP-N-acetyl-D-mannosamine  (cytosol)
   Genes: ERR2221250.contigs.RAST.CDS.1418

10. UDP-N-acetyl-D-mannosamine oxidoreductase (UACMAMO), EC 1.1.1.336
   H2O + 2 NAD+ + UDP-N-acetyl-D-mannosamine -> 3 H+ + 2 NADH + UDP-N-acetyl-D-mannosaminouronate  (cytosol)
   Genes: ERR2221250.contigs.RAST.CDS.1419

11. UDP-N-Acetylglucosamine 4-Epimerase (UAG4E), EC 5.1.3.7
   UDP-N-acetyl-alpha-D-glucosamine(2-) <-> UDP-N-acetyl-D-galactosamine(2-)  (cytosol)
   Genes: ERR2221250.contigs.RAST.CDS.2318 or ERR2221250.contigs.RAST.CDS.2318

12. UDP-N-acetylglucosamine acyltransferase (UAGAAT), EC 2.3.1.129
   (R)-3-Hydroxytetradecanoyl-[acyl-carrier protein] + UDP-N-acetyl-alpha-D-glucosamine(2-) <-> acyl carrier protein + UDP-3-O-(3-hydroxytetradecanoyl)-N-acetylglucosamine  (cytosol)
   Genes: ERR2221250.contigs.RAST.CDS.3342

13. UDP-N-acetylglucosamine 1-carboxyvinyltransferase (EC 2.5.1.7) (UAGCVT_r)
   Phosphoenolpyruvate + UDP-N-acetyl-alpha-D-glucosamine(2-) <-> phosphate + UDP-N-acetyl-3-O-(1-carboxyvinyl)-D-glucosamine  (cytosol)
   Genes: ERR2221250.contigs.RAST.CDS.4701